Ubiquinone and other terpenoid-quinone biosynthesis in Halothece sp. PCC 7418
Subsystem of KBase model GCF_000317635.1, a genome-scale metabolic model of Halothece sp. PCC 7418. It holds 16 reactions and 13 genes.
The model file names no subsystems; reactions are grouped by the subsystem or pathway that their identifiers have in BiGG, VMH, KEGG or MetaCyc, so a group may be only a fragment of its pathway.

reaction | equation | compartment | EC | gene rule | PMID
solanesyl-diphosphate:4-hydroxybenzoate nonaprenyltransferase | 4-Hydroxybenzoate + Solanesyl diphosphate ⇌ PPi + H+ + Nonaprenyl-4-hydroxybenzoate | cytosol | 2.5.1.39 | PCC7418_RS10085 | -
L-Tyrosine:2-oxoglutarate aminotransferase | 2-Oxoglutarate + L-Tyrosine ⇌ L-Glutamate + p-hydroxyphenylpyruvate | cytosol | 2.6.1.1, 2.6.1.5, 2.6.1.57 | (PCC7418_RS06060 and PCC7418_RS08620 and PCC7418_RS15665) or PCC7418_RS11980 | -
4-Hydroxyphenylpyruvate:oxygen oxidoreductase (hydroxylating,decarboxylating) | O2 + p-hydroxyphenylpyruvate ⇌ CO2 + Homogentisate | cytosol | 1.13.11.27 | PCC7418_RS13395 | -
all-trans-octaprenyl-diphosphate:4-hydroxybenzoate 3-octaprenyltransferase | 4-Hydroxybenzoate + Farnesylfarnesylgeraniol → PPi + H+ + 3-Octaprenyl-4-hydroxybenzoate | cytosol | 2.5.1.-, 2.5.1.39 | PCC7418_RS10085 | -
3-octaprenyl-4-hydroxybenzoate carboxy-lyase | H+ + 3-Octaprenyl-4-hydroxybenzoate → CO2 + 2-Octaprenylphenol | cytosol | 4.1.1.- | PCC7418_RS15380 or PCC7418_RS04745 | -
Chorismate hydroxymutase | Chorismate ⇌ Isochorismate | cytosol | 5.4.4.2, 5.4.99.6 | PCC7418_RS08025 | -
2-succinyl-5-enolpyruvyl-6-hydroxy-3-cyclohexene-1-carboxylate synthase | 2-Oxoglutarate + H+ + Isochorismate → CO2 + 2-Succinyl-5-enolpyruvyl-6-hydroxy-3-cyclohexene-1-carboxylate | cytosol | 2.2.1.9 | PCC7418_RS17815 | -
2-succinyl-6-hydroxy-2,4-cyclohexadiene-1-carboxylate synthase | 2-Succinyl-5-enolpyruvyl-6-hydroxy-3-cyclohexene-1-carboxylate → Pyruvate + SHCHC | cytosol | 4.2.99.20 | - | -
(1R,6R)-6-hydroxy-2-succinylcyclohexa-2,4-diene-1-carboxylate hydrolyase (2-succinylbenzoate-forming) | SHCHC → H2O + Succinylbenzoate | cytosol | 4.2.1.113 | PCC7418_RS14660 | -
O-Succinylbenzoate:CoA ligase (AMP-forming) | ATP + CoA + Succinylbenzoate → PPi + AMP + H+ + Succinylbenzoyl-CoA | cytosol | 6.2.1.26 | PCC7418_RS07150 | -
O-Succinylbenzoyl-CoA 1,4-dihydroxy-2-naphthoate-lyase | Succinylbenzoyl-CoA → CoA + 1-4-Dihydroxy-2-naphthoate | cytosol | 4.1.3.36 | PCC7418_RS15750 | -
4-(2-carboxyphenyl)-4-oxobutanoyl-CoA dehydratase (cyclizing) | H+ + Succinylbenzoyl-CoA → H2O + 1,4-Dihydroxy-2-naphthoyl-CoA | cytosol | 4.1.3.36 | PCC7418_RS15750 | -
S-adenosyl-L-methionine:3-(all-trans-octaprenyl)benzene-1,2-diol 2-O-methyltransferase | S-Adenosyl-L-methionine + 2-Octaprenyl-6-hydroxyphenol → S-Adenosyl-homocysteine + H+ + 2-Octaprenyl-6-methoxyphenol | cytosol | 2.1.1.222 | - | -
rxn03397_c0 | S-Adenosyl-L-methionine + 2-Octaprenyl-6-methoxy-1,4-benzoquinone → S-Adenosyl-homocysteine + H+ + 2-Octaprenyl-3-methyl-6-methoxy-1,4-benzoquinone | cytosol | 2.1.1.201 | - | -
2-Octaprenyl-3-methyl-6-methoxy-1,4-benzoquinone ,NADPH2:oxygen oxidoreductase | NADPH + O2 + H+ + 2-Octaprenyl-3-methyl-6-methoxy-1,4-benzoquinone → H2O + NADP + 2-Octaprenyl-3-methyl-5-hydroxy-6-methoxy-1,4-benzoquinone | cytosol | 1.14.13.- | - | -
3-demethylubiquinone-9 3-o-methyltransferase | S-Adenosyl-L-methionine + 2-Octaprenyl-3-methyl-5-hydroxy-6-methoxy-1,4-benzoquinone → S-Adenosyl-homocysteine + H+ + Ubiquinone-8 | cytosol | 2.1.1.64 | - | -